Propanoate metabolism in Clostridium phoceensis DSM 100334
Subsystem of AGORA2 Clostridium phoceensis DSM 100334, a genome-scale metabolic model of Clostridium phoceensis DSM 100334, version 2.01. It holds 5 reactions and 7 genes.

1. Acetoacetyl Coenzyme A:Acetate Coa-Transferase (AACOAT), EC 6.2.1.16
   Acetoacetate + ATP + CoA => Acetoacetyl-CoA + AMP + Diphosphate  (cytosol)
   Genes: BN1969_RS14635 or BN1969_RS09805

2. methylisocitrate lyase (MCITL2), EC 4.1.3.30
   (2S,3R)-3-hydroxybutane-1,2,3-tricarboxylate <=> Pyruvate + Succinate  (cytosol)
   Genes: BN1969_RS03670

3. 2-Oxobutanoate formate lyase (OBTFL), EC 2.3.1.54
   2-Oxobutanoate + CoA => Formate + Propanoyl-CoA  (cytosol)
   Genes: BN1969_RS00050 or BN1969_RS02300

4. Propionyl-CoA carboxylase (PPCOAC), EC 6.4.1.3
   ATP + Bicarbonate + Propanoyl-CoA => ADP + H+ + (S)-methylmalonyl-CoA(5-) + phosphate  (cytosol)
   Genes: BN1969_RS03415

5. Phosphate acetyltransferase (PTA2), EC 2.3.1.8
   phosphate + Propanoyl-CoA => CoA + Propanoyl phosphate  (cytosol)
   Genes: BN1969_RS02880